# Pyrimidine metabolism - Bartonella sp. 1-1C
KEGG pathway baro00240
Organism: Bartonella sp. 1-1C (Prokaryotes > Bacteria > Alphaproteobacteria > Bartonella)
Derived from the reference map by orthology, which does not show that the pathway is active here.
Class: Metabolism > Nucleotide metabolism

[Pyrimidine deoxyribonucleotide biosynthesis, UDP => dTTP (module M00938, complete in this genome)]
1. UDP => dUDP. dUDP + Thioredoxin disulfide + H2O <=> Thioredoxin + UDP (R02018, EC 1.17.4.1). Catalysed by ribonucleoside-diphosphate reductase alpha chain: B11Cv2_002130; ribonucleoside-diphosphate reductase beta chain: B11Cv2_002140.
2. dUDP <=> dUTP. ATP + dUDP <=> ADP + dUTP (R02331, EC 2.7.4.6). Catalysed by nucleoside-diphosphate kinase: B11Cv2_007730.
3. dUTP => dUMP. dUTP + H2O <=> dUMP + Diphosphate (R02100, EC 3.6.1.23). Catalysed by dUTP diphosphatase: B11Cv2_011440.
4. dUMP => dTMP. dUMP + 5,10-Methylenetetrahydrofolate <=> Dihydrofolate + dTMP (R02101, EC 2.1.1.45). Catalysed by thymidylate synthase: B11Cv2_003090.
5. dTMP => dTDP. ATP + dTMP <=> ADP + dTDP (R02094, EC 2.7.4.9). Catalysed by dTMP kinase: B11Cv2_006380.
6. dTDP <=> dTTP. ATP + dTDP <=> ADP + dTTP (R02093, EC 2.7.4.6). Catalysed by nucleoside-diphosphate kinase: B11Cv2_007730.

[Pyrimidine ribonucleotide biosynthesis, UMP => UDP/UTP,CDP/CTP (module M00052, complete in this genome)]
1. UMP <=> UDP. ATP + UMP <=> ADP + UDP (R00158, EC 2.7.4.22). Catalysed by uridylate kinase: B11Cv2_004740.
2. UDP <=> UTP. ATP + UDP <=> ADP + UTP (R00156, EC 2.7.4.6). Catalysed by nucleoside-diphosphate kinase: B11Cv2_007730.
3. UTP => CTP. ATP + UTP + Ammonia <=> ADP + Orthophosphate + CTP (R00571, EC 6.3.4.2). Catalysed by CTP synthase: B11Cv2_007580. Alternatively: ATP + UTP + L-Glutamine + H2O <=> ADP + Orthophosphate + CTP + L-Glutamate (R00573, EC 6.3.4.2). Catalysed by CTP synthase: B11Cv2_007580.
4. CTP <=> CDP. ATP + CDP <=> ADP + CTP (R00570, EC 2.7.4.6). Catalysed by nucleoside-diphosphate kinase: B11Cv2_007730.

[Deoxyribonucleotide biosynthesis, ADP/GDP/CDP/UDP => dATP/dGTP/dCTP/dUTP (module M00053, complete in this genome)]
1. ADP => dADP. dADP + Thioredoxin disulfide + H2O <=> Thioredoxin + ADP (R02017, EC 1.17.4.1). Catalysed by ribonucleoside-diphosphate reductase alpha chain: B11Cv2_002130; ribonucleoside-diphosphate reductase beta chain: B11Cv2_002140.
2. dADP => dATP. ATP + dADP <=> ADP + dATP (R01137, EC 2.7.4.6). Catalysed by nucleoside-diphosphate kinase: B11Cv2_007730.
3. New starting compound: GDP => dGDP. dGDP + Thioredoxin disulfide + H2O <=> GDP + Thioredoxin (R02019, EC 1.17.4.1). Catalysed by ribonucleoside-diphosphate reductase alpha chain: B11Cv2_002130; ribonucleoside-diphosphate reductase beta chain: B11Cv2_002140.
4. dGDP => dGTP. ATP + dGDP <=> ADP + dGTP (R01857, EC 2.7.4.6). Catalysed by nucleoside-diphosphate kinase: B11Cv2_007730.
5. New starting compound: CDP => dCDP. dCDP + Thioredoxin disulfide + H2O <=> Thioredoxin + CDP (R02024, EC 1.17.4.1). Catalysed by ribonucleoside-diphosphate reductase alpha chain: B11Cv2_002130; ribonucleoside-diphosphate reductase beta chain: B11Cv2_002140.
6. dCDP <=> dCTP. ATP + dCDP <=> ADP + dCTP (R02326, EC 2.7.4.6). Catalysed by nucleoside-diphosphate kinase: B11Cv2_007730.
7. New starting compound: UDP => dUDP. Reaction R02018 (B11Cv2_002130, B11Cv2_002140), as in step 1 of module M00938.
8. dUDP <=> dUTP. Reaction R02331 (B11Cv2_007730), as in step 2 of module M00938.

[De novo pyrimidine biosynthesis, glutamine (+ PRPP) => UMP (module M00051, partly present)]
1. L-Glutamine => Carbamoyl phosphate. 2 ATP + L-Glutamine + HCO3- + H2O <=> 2 ADP + Orthophosphate + L-Glutamate + Carbamoyl phosphate (R00575, EC 6.3.5.5). Catalysed by carbamoyl-phosphate synthase large subunit: B11Cv2_009800; carbamoyl-phosphate synthase small subunit: B11Cv2_009790.
2. Carbamoyl phosphate => N-Carbamoyl-L-aspartate. Carbamoyl phosphate + L-Aspartate <=> Orthophosphate + N-Carbamoyl-L-aspartate (R01397, EC 2.1.3.2). Catalysed by aspartate carbamoyltransferase catalytic subunit: B11Cv2_005650.
3. N-Carbamoyl-L-aspartate <=> (S)-Dihydroorotate. (S)-Dihydroorotate + H2O <=> N-Carbamoyl-L-aspartate (R01993, EC 3.5.2.3). Catalysed by dihydroorotase: B11Cv2_005640, B11Cv2_008100.
4. (S)-Dihydroorotate <=> Orotate. (S)-Dihydroorotate + Quinone <=> Orotate + Hydroquinone (R01868, EC 1.3.5.2). Catalysed by dihydroorotate dehydrogenase: B11Cv2_001320.
5. Orotate + 5-Phospho-alpha-D-ribose 1-diphosphate <=> Orotidine 5'-phosphate. Orotidine 5'-phosphate + Diphosphate <=> Orotate + 5-Phospho-alpha-D-ribose 1-diphosphate (R01870, EC 2.4.2.10). Catalysed by orotate phosphoribosyltransferase: B11Cv2_008210.
6. Orotidine 5'-phosphate => UMP. Orotidine 5'-phosphate <=> UMP + CO2 (R00965, EC 4.1.1.23). Catalysed by orotidine-5'-phosphate decarboxylase: B11Cv2_010480.

[Further reactions]
dUMP => dUDP. ATP + dUMP <=> ADP + dUDP (R02098, EC 2.7.4.9). Catalysed by dTMP kinase: B11Cv2_006380.
dUMP => Deoxyuridine. dUMP + H2O <=> Deoxyuridine + Orthophosphate (R02102, EC 3.1.3.89). Catalysed by 5'-nucleotidase: B11Cv2_008120.
dTMP => Thymidine. dTMP + H2O <=> Thymidine + Orthophosphate (R01569, EC 3.1.3.89). Catalysed by 5'-nucleotidase: B11Cv2_008120.
dTTP => dTMP. dTTP + H2O <=> dTMP + Diphosphate (R11323, EC 3.6.1.9, 3.6.1.-). Catalysed by nucleoside triphosphate diphosphatase: B11Cv2_005140; nucleoside triphosphate pyrophosphatase: B11Cv2_011220, B11Cv2_013070.
UTP => UMP. UTP + H2O <=> UMP + Diphosphate (R00662, EC 3.6.1.9, 3.6.1.-). Catalysed by nucleoside triphosphate diphosphatase: B11Cv2_005140; nucleoside triphosphate pyrophosphatase: B11Cv2_011220, B11Cv2_013070.
CTP => CMP. CTP + H2O <=> CMP + Diphosphate (R00515, EC 3.6.1.9, 3.6.1.-). Catalysed by nucleoside triphosphate diphosphatase: B11Cv2_005140; nucleoside triphosphate pyrophosphatase: B11Cv2_011220, B11Cv2_013070.
CMP <=> CDP. ATP + CMP <=> ADP + CDP (R00512, EC 2.7.4.25). Catalysed by CMP/dCMP kinase: B11Cv2_013930.
dCMP => Deoxycytidine. dCMP + H2O <=> Deoxycytidine + Orthophosphate (R01664, EC 3.1.3.89). Catalysed by 5'-nucleotidase: B11Cv2_008120.
dCMP <=> dCDP. ATP + dCMP <=> ADP + dCDP (R01665, EC 2.7.4.25). Catalysed by CMP/dCMP kinase: B11Cv2_013930.
2'-Deoxy-5-hydroxymethylcytidine-5'-diphosphate => 2'-Deoxy-5-hydroxymethylcytidine-5'-triphosphate. 2'-Deoxy-5-hydroxymethylcytidine-5'-diphosphate + ATP <=> 2'-Deoxy-5-hydroxymethylcytidine-5'-triphosphate + ADP (R00139, EC 2.7.4.6). Catalysed by nucleoside-diphosphate kinase: B11Cv2_007730.
dCTP => dUTP. dCTP + H2O <=> dUTP + Ammonia (R02325, EC 3.5.4.13). Catalysed by dCTP deaminase: B11Cv2_000830.
2',3'-Cyclic UMP => 3'-UMP. 2',3'-Cyclic UMP + H2O <=> 3'-UMP (R03538, EC 3.1.4.16). Catalysed by 2',3'-cyclic-nucleotide 2'-phosphodiesterase: B11Cv2_011290.
2',3'-Cyclic CMP => 3'-CMP. 2',3'-Cyclic CMP + H2O <=> 3'-CMP (R03929, EC 3.1.4.16). Catalysed by 2',3'-cyclic-nucleotide 2'-phosphodiesterase: B11Cv2_011290.

[Modules complete in this genome]
Pyrimidine ribonucleotide biosynthesis, UMP => UDP/UTP,CDP/CTP (M00052)
Deoxyribonucleotide biosynthesis, ADP/GDP/CDP/UDP => dATP/dGTP/dCTP/dUTP (M00053)
Pyrimidine deoxyribonucleotide biosynthesis, UDP => dTTP (M00938)
